# Protein biosynthesis > ribosome biogenesis > large ribosomal subunit (LSU) > LSU proteome > component eL37

Organism: Lotus japonicus
Source: MapMan bin assignment (MapMan store resource 543)

Genes assigned to this bin (2):
- lotjagi3g1v0017600
- lotjagi3g1v0366100

Identifier: 17.1.2.1.39
Parent bin: Protein biosynthesis > ribosome biogenesis > large ribosomal subunit (LSU) > LSU proteome
